Organism: Triticum turgidum
Source: MapMan bin assignment (PLAZA 5.0)

Component CHLD (2):
TRITD5Av1G228660, TRITD5Bv1G227610

Component CHLH (2):
TRITD2Av1G037820, TRITD2Bv1G051020

Component CHLI (2):
TRITD7Av1G253180, TRITD7Bv1G202440

Accessory component GUN4 (2):
TRITD4Av1G175370 TRITD4Bv1G028460

MapMan bin: Coenzyme metabolism > chlorophyll metabolism > chlorophyll biosynthesis > magnesium-chelatase complex
Identifier: 7.13.1.1
Parent bin: Coenzyme metabolism > chlorophyll metabolism > chlorophyll biosynthesis
Child terms with annotated genes: Coenzyme metabolism > chlorophyll metabolism > chlorophyll biosynthesis > magnesium-chelatase complex > component CHLD (2); Coenzyme metabolism > chlorophyll metabolism > chlorophyll biosynthesis > magnesium-chelatase complex > component CHLH (2); Coenzyme metabolism > chlorophyll metabolism > chlorophyll biosynthesis > magnesium-chelatase complex > component CHLI (2); Coenzyme metabolism > chlorophyll metabolism > chlorophyll biosynthesis > magnesium-chelatase complex > accessory component GUN4 (2)
